A KEGG organism pathway
Organism: Bacillus thuringiensis serovar konkukian 97-27 (Prokaryotes > Bacteria > Bacilli > Bacillus)
Derived from the reference map by orthology, which does not show that the pathway is active here.

Reaction sequence 1:
1) Pyruvate => (S)-2-Acetolactate. (S)-2-Acetolactate + CO2 <=> 2 Pyruvate (R00226, EC 2.2.1.6). Catalysed by acetolactate synthase I/II/III large subunit: alsS (BT9727_0771), alsS (BT9727_1281), ilvB (BT9727_1691); acetolactate synthase I/III small subunit: ilvH (BT9727_1282), BT9727_1692.
2) (S)-2-Acetolactate <=> 3-Hydroxy-3-methyl-2-oxobutanoic acid (R05071, EC 1.1.1.86). Catalysed by ketol-acid reductoisomerase: ilvC (BT9727_1283), ilvC (BT9727_1693).
3) 3-Hydroxy-3-methyl-2-oxobutanoic acid <=> (R)-2,3-Dihydroxy-3-methylbutanoate. (R)-2,3-Dihydroxy-3-methylbutanoate + NADP+ <=> 3-Hydroxy-3-methyl-2-oxobutanoic acid + NADPH + H+ (R04440, EC 1.1.1.86). Catalysed by ketol-acid reductoisomerase: ilvC.
- Alternative to steps 2-3: (S)-2-Acetolactate => (R)-2,3-Dihydroxy-3-methylbutanoate. (R)-2,3-Dihydroxy-3-methylbutanoate + NADP+ <=> (S)-2-Acetolactate + NADPH + H+ (R04439, EC 1.1.1.86). Catalysed by ketol-acid reductoisomerase: ilvC.
4) (R)-2,3-Dihydroxy-3-methylbutanoate => 3-Methyl-2-oxobutanoic acid. (R)-2,3-Dihydroxy-3-methylbutanoate <=> 3-Methyl-2-oxobutanoic acid + H2O (R04441, EC 4.2.1.9). Catalysed by dihydroxy-acid dehydratase: ilvD (BT9727_1694).
5) 3-Methyl-2-oxobutanoic acid => L-Valine. L-Valine + 2-Oxoglutarate <=> 3-Methyl-2-oxobutanoic acid + L-Glutamate (R01214, EC 2.6.1.42). Catalysed by branched-chain amino acid aminotransferase: ilvE (BT9727_1280), ilvE (BT9727_1690).
6) New starting compound: 2-Oxobutanoate => (S)-2-Aceto-2-hydroxybutanoate. Pyruvate + 2-Oxobutanoate <=> (S)-2-Aceto-2-hydroxybutanoate + CO2 (R08648, EC 2.2.1.6). Catalysed by acetolactate synthase I/II/III large subunit: alsS, ilvB; acetolactate synthase I/III small subunit: ilvH, BT9727_1692.
7) (S)-2-Aceto-2-hydroxybutanoate <=> (R)-3-Hydroxy-3-methyl-2-oxopentanoate (R05069, EC 1.1.1.86). Catalysed by ketol-acid reductoisomerase: ilvC.
8) (R)-3-Hydroxy-3-methyl-2-oxopentanoate <=> (R)-2,3-Dihydroxy-3-methylpentanoate. (R)-2,3-Dihydroxy-3-methylpentanoate + NADP+ <=> (R)-3-Hydroxy-3-methyl-2-oxopentanoate + NADPH + H+ (R05068, EC 1.1.1.86). Catalysed by ketol-acid reductoisomerase: ilvC.
9) (R)-2,3-Dihydroxy-3-methylpentanoate => (S)-3-Methyl-2-oxopentanoic acid. (R)-2,3-Dihydroxy-3-methylpentanoate <=> (S)-3-Methyl-2-oxopentanoic acid + H2O (R05070, EC 4.2.1.9). Catalysed by dihydroxy-acid dehydratase: ilvD.
10) (S)-3-Methyl-2-oxopentanoic acid => L-Isoleucine. L-Isoleucine + 2-Oxoglutarate <=> (S)-3-Methyl-2-oxopentanoic acid + L-Glutamate (R02199, EC 2.6.1.42). Catalysed by branched-chain amino acid aminotransferase: ilvE.

Reaction sequence 2:
1) 3-Methyl-2-oxobutanoic acid + Acetyl-CoA => alpha-Isopropylmalate. alpha-Isopropylmalate + CoA <=> Acetyl-CoA + 3-Methyl-2-oxobutanoic acid + H2O (R01213, EC 2.3.3.13). Catalysed by 2-isopropylmalate synthase: leuA (BT9727_1284).
2) alpha-Isopropylmalate <=> (2R,3S)-3-Isopropylmalate. alpha-Isopropylmalate <=> 2-Isopropylmaleate + H2O (R03968, EC 4.2.1.33). Catalysed by 3-isopropylmalate/(R)-2-methylmalate dehydratase large subunit: leuC (BT9727_1286); 3-isopropylmalate/(R)-2-methylmalate dehydratase small subunit: leuD (BT9727_1287). Then: (2R,3S)-3-Isopropylmalate <=> 2-Isopropylmaleate + H2O (R04001, EC 4.2.1.33). Catalysed by 3-isopropylmalate/(R)-2-methylmalate dehydratase large subunit: leuC; 3-isopropylmalate/(R)-2-methylmalate dehydratase small subunit: leuD.
3) (2R,3S)-3-Isopropylmalate => 4-Methyl-2-oxopentanoate. (2R,3S)-3-Isopropylmalate + NAD+ <=> (2S)-2-Isopropyl-3-oxosuccinate + NADH + H+ (R04426, EC 1.1.1.85). Catalysed by 3-isopropylmalate dehydrogenase: leuB (BT9727_1285). Then: 4-Methyl-2-oxopentanoate + CO2 <=> (2S)-2-Isopropyl-3-oxosuccinate (R01652). Non-enzymatic.

Reaction sequence 3 (genes listed for only part of it):
1) Pyruvate => (R)-2-Methylmalate. Reaction R07399. No gene is listed for this step.
2) (R)-2-Methylmalate => 2-Methylmaleate. (R)-2-Methylmalate <=> 2-Methylmaleate + H2O (R03896, EC 4.2.1.35). Catalysed by 3-isopropylmalate/(R)-2-methylmalate dehydratase large subunit: leuC; 3-isopropylmalate/(R)-2-methylmalate dehydratase small subunit: leuD.
3) 2-Methylmaleate => D-erythro-3-Methylmalate. 2-Methylmaleate + H2O <=> D-erythro-3-Methylmalate (R03898, EC 4.2.1.35). Catalysed by 3-isopropylmalate/(R)-2-methylmalate dehydratase large subunit: leuC; 3-isopropylmalate/(R)-2-methylmalate dehydratase small subunit: leuD.
4) D-erythro-3-Methylmalate => 2-Oxobutanoate. 2-Oxobutanoate + CO2 + NADH + H+ <=> D-erythro-3-Methylmalate + NAD+ (R00994, EC 1.1.1.85). Catalysed by 3-isopropylmalate dehydrogenase: leuB.

Further reactions:
- L-Threonine => 2-Oxobutanoate. L-Threonine <=> 2-Oxobutanoate + Ammonia (R00996, EC 4.3.1.19). Catalysed by threonine dehydratase: ilvA (BT9727_1695), tdcB (BT9727_2260).
- 3-Methyl-2-oxobutanoic acid => L-Valine. L-Valine + H2O + NAD+ <=> 3-Methyl-2-oxobutanoic acid + Ammonia + NADH + H+ (R01434, EC 1.4.1.9). Catalysed by leucine dehydrogenase: dhlE (BT9727_3908).
- (S)-3-Methyl-2-oxopentanoic acid => L-Isoleucine. L-Isoleucine + NAD+ + H2O <=> (S)-3-Methyl-2-oxopentanoic acid + Ammonia + NADH + H+ (R02196, EC 1.4.1.9). Catalysed by leucine dehydrogenase: dhlE.
- L-Leucine <=> 4-Methyl-2-oxopentanoate. L-Leucine + H2O + NAD+ <=> 4-Methyl-2-oxopentanoate + Ammonia + NADH + H+ (R01088, EC 1.4.1.9). Catalysed by leucine dehydrogenase: dhlE.
- L-Leucine <=> 4-Methyl-2-oxopentanoate. L-Leucine + 2-Oxoglutarate <=> 4-Methyl-2-oxopentanoate + L-Glutamate (R01090, EC 2.6.1.42). Catalysed by branched-chain amino acid aminotransferase: ilvE.

Name of this pathway: Valine, leucine and isoleucine biosynthesis - Bacillus thuringiensis serovar konkukian 97-27
KEGG pathway btk00290
Class: Metabolism > Amino acid metabolism

Modules complete in this genome:
- Valine/isoleucine biosynthesis, pyruvate => valine / 2-oxobutanoate => isoleucine (M00019)
- Isoleucine biosynthesis, threonine => 2-oxobutanoate => isoleucine (M00570)
- Leucine biosynthesis, 2-oxoisovalerate => 2-oxoisocaproate (M00432)
